Polaribacter pectinis L12M9

Carbohydrate-active enzymes of this genome, by CAZy family (locus or protein name [GenBank protein]).
Taxonomy ID: 2738844
Lineage: cellular organisms; Bacteria; Pseudomonadati; FCB group; Bacteroidota/Chlorobiota group; Bacteroidota; Flavobacteriia; Flavobacteriales; Flavobacteriaceae; Polaribacter
Glycoside Hydrolases (GH) in 33 proteins; GlycosylTransferases (GT) in 57 proteins; Polysaccharide Lyases (PL) in 7 proteins; Carbohydrate Esterases (CE) in 3 proteins; Carbohydrate-Binding Modules (CBM) in 15 proteins

GH2 (3): H9W90_08745 [QNM84298.1]; H9W90_08805 [QNM84310.1]; H9W90_06550 [QNM86772.1]
GH3 (2): H9W90_09835 (BglX) [QNM84496.1]; H9W90_01950 [QNM85907.1]
GH5 (1): H9W90_07245 [QNM86897.1]
GH13 (5): H9W90_01020 [QNM85737.1]; H9W90_06300 [QNM86724.1]; H9W90_06305 [QNM86725.1]; H9W90_06320 [QNM86728.1]; H9W90_14380 [QNM85356.1]
GH16 (1): H9W90_08795 [QNM84308.1]
GH17 (1): H9W90_06255 [QNM87074.1]
GH23 (1): H9W90_03390 [QNM86176.1]
GH23+CBM50 (1): H9W90_13180 [QNM85135.1]
GH30 (1): H9W90_06250 [QNM86716.1]
GH31 (2): H9W90_06310 [QNM86726.1]; H9W90_01005 [QNM85734.1]
GH32 (1): H9W90_14410 [QNM85361.1]
GH65 (1): H9W90_06325 [QNM86729.1]
GH73+CBM50 (1): H9W90_09765 [QNM84482.1]
GH109 (1): H9W90_06560 [QNM86774.1]
GH128 (1): H9W90_08780 [QNM84305.1]
GH136 (3): H9W90_08800 [QNM84309.1]; H9W90_08840 [QNM84316.1]; H9W90_08815 [QNM84312.1]
GH149 (1): H9W90_06260 [QNM86717.1]
GH171 (1): H9W90_05720 [QNM86616.1]
GT2 (18): H9W90_15340 [QNM85540.1]; H9W90_13445 [QNM85182.1]; H9W90_15345 [QNM85541.1]; H9W90_07225 (fragment) [QNM86893.1]; H9W90_07230 [QNM86894.1]; H9W90_02795 [QNM86063.1]; H9W90_12530 [QNM85011.1]; H9W90_05810 [QNM86633.1]; H9W90_03820 [QNM86258.1]; H9W90_11420 [QNM84801.1]; H9W90_04915 [QNM86466.1]; H9W90_00415 [QNM85621.1]; H9W90_02745 [QNM86053.1]; H9W90_03795 [QNM86253.1]; H9W90_03830 [QNM86260.1]; H9W90_02715 [QNM86047.1]; H9W90_03240 [QNM87048.1]; H9W90_13480 [QNM85189.1]
GT4 (19): H9W90_03895 [QNM86273.1]; H9W90_03905 [QNM86275.1]; H9W90_03890 [QNM86272.1]; H9W90_01250 (fragment) [QNM85775.1]; H9W90_04890 (BshA) [QNM86461.1]; H9W90_03915 [QNM86277.1]; H9W90_03885 [QNM86271.1]; H9W90_03825 [QNM86259.1]; H9W90_09100 [QNM84364.1]; H9W90_01265 [QNM85778.1]; H9W90_13455 [QNM85184.1]; H9W90_13465 [QNM85186.1]; H9W90_14960 [QNM85466.1]; H9W90_08565 [QNM84264.1]; H9W90_01245 [QNM85774.1]; H9W90_02030 [QNM85923.1]; H9W90_01280 [QNM85780.1]; H9W90_01030 (GlgA) [QNM85739.1]; H9W90_03805 [QNM86255.1]
GT5 (1): H9W90_14195 [QNM85321.1]
GT11 (2): H9W90_03790 [QNM86252.1]; H9W90_02755 [QNM86055.1]
GT19 (1): H9W90_00535 (LpxB) [QNM85644.1]
GT25 (1): H9W90_02750 [QNM86054.1]
GT28 (1): H9W90_09220 (MurG) [QNM84388.1]
GT30 (1): H9W90_14780 [QNM85432.1]
GT32 (1): H9W90_03800 [QNM86254.1]
GT51 (2): H9W90_13100 (PbpC) [QNM85120.1]; H9W90_13160 [QNM85131.1]
GT119 (2): H9W90_11130 [QNM84747.1]; H9W90_09225 [QNM84389.1]
GT121 (1): H9W90_13470 [QNM85187.1]
GTnc (7): H9W90_03835 [QNM86261.1]; H9W90_02035 [QNM85924.1]; H9W90_07250 [QNM86898.1]; H9W90_13490 [QNM85191.1]; H9W90_10890 (fragment) [QNM87104.1]; H9W90_09090 [QNM84362.1]; H9W90_05690 [QNM86611.1]
PL6 (3): H9W90_14110 [QNM85304.1]; H9W90_12415 [QNM84989.1]; H9W90_10825 [QNM84689.1]
PL7 (2): H9W90_14150 [QNM85312.1]; H9W90_14115 [QNM85305.1]
PL17 (1): H9W90_14125 [QNM85307.1]
PLnc (1): H9W90_01275 [QNM87034.1]
CE11 (1): H9W90_07170 [QNM86882.1]
CE14 (1): H9W90_05105 (Bshb1) [QNM86501.1]
CE20 (1): H9W90_08755 [QNM84300.1]
CBM16 (1): H9W90_08835 [QNM84315.1]
CBM16+GH136 (1): H9W90_08830 [QNM84314.1]
CBM16+GH16+CBM16 (1): H9W90_08875 [QNM84323.1]
CBM48+GH13 (1): H9W90_01010 (GlgB) [QNM85735.1]
CBM50 (2): H9W90_11830 (LysM) [QNM84878.1]; H9W90_02935 [QNM86087.1]
CBM50+CBM50 (1): H9W90_01365 [QNM85796.1]
CBM98+CBM48+GH13 (1): H9W90_06365 [QNM86736.1]
CBM102 (1): H9W90_06240 [QNM86714.1]
CBM102+CBM102 (1): H9W90_06275 [QNM86719.1]
CBM103+GH16 (1): H9W90_06270 [QNM87075.1]
CBMnc (1): H9W90_08785 [QNM84306.1]